MapMan bin: RNA biosynthesis > RNA polymerase II-dependent transcription
Species: Chenopodium quinoa
Database: MapMan bin assignment (PLAZA 5.0)
Identifier: 15.3
Parent bin: RNA biosynthesis
Child terms with annotated genes: RNA biosynthesis > RNA polymerase II-dependent transcription > RNA polymerase-II assembly and nuclear import (16); RNA biosynthesis > RNA polymerase II-dependent transcription > RNA polymerase-II phosphorylation/dephosphorylation (19); RNA biosynthesis > RNA polymerase II-dependent transcription > transcription initiation (55); RNA biosynthesis > RNA polymerase II-dependent transcription > transcription co-activation (138); RNA biosynthesis > RNA polymerase II-dependent transcription > transcription elongation (40); RNA biosynthesis > RNA polymerase II-dependent transcription > transcription termination (13); RNA biosynthesis > RNA polymerase II-dependent transcription > upstream transcription pausing (2)

RNA biosynthesis > RNA polymerase II-dependent transcription > RNA polymerase-II assembly and nuclear import (16):
- AUR62009842
- AUR62015660
- AUR62015688
- AUR62015693
- AUR62028146
- AUR62031620
- AUR62037414
- LOC110696609 (GPN-loop GTPase 2-like)
- LOC110700631 (GPN-loop GTPase 3-like)
- LOC110701171 (RNA polymerase II-associated protein 3-like)
- LOC110701224 (putative RNA polymerase II subunit B1 CTD phosphatase RPAP2 homolog)
- LOC110716427 (GPN-loop GTPase 1-like)
- LOC110726415 (GPN-loop GTPase 3-like)
- LOC110726938 (GPN-loop GTPase 1-like)
- LOC110736490 (RNA polymerase II-associated protein 3-like)
- LOC110736550 (putative RNA polymerase II subunit B1 CTD phosphatase RPAP2 homolog)

RNA biosynthesis > RNA polymerase II-dependent transcription > RNA polymerase-II phosphorylation/dephosphorylation (19):
AUR62005618, AUR62005899, AUR62016253, AUR62024327, AUR62035800, AUR62039760, LOC110682214, LOC110686587, LOC110689481, LOC110690027, LOC110693587, LOC110693761, LOC110696254, LOC110706842, LOC110706876, LOC110712455, LOC110718243, LOC110721927, LOC110734546

RNA biosynthesis > RNA polymerase II-dependent transcription > transcription initiation (55):
- AUR62005165
- AUR62010445
- AUR62011174
- AUR62012783
- AUR62013310
- AUR62014838
- AUR62015172
- AUR62016963
- AUR62016992
- AUR62018404
- AUR62019050
- AUR62019502
- AUR62020038
- AUR62021039
- AUR62024476
- AUR62025818
- AUR62026893
- AUR62027890
- AUR62028851
- AUR62030470
- AUR62031682
- AUR62032565
- AUR62036514
- AUR62039865
- AUR62044392
- LOC110683441 (general transcription factor IIE subunit 2-like)
- LOC110683738 (general transcription factor IIF subunit 2-like)
- LOC110688282 (general transcription factor IIE subunit 2-like)
- LOC110688362 (transcription initiation factor IIA large subunit-like)
- LOC110689667 (uncharacterized LOC110689667)
- LOC110692125 (DNA repair helicase XPD-like)
- LOC110693577 (TATA-binding protein-associated factor BTAF1-like)
- LOC110693603 (RNA polymerase II transcription factor B subunit 2-like)
- LOC110694673 (uncharacterized LOC110694673)
- LOC110700022 (uncharacterized LOC110700022)
- LOC110702000 (probable RNA polymerase II transcription factor B subunit 1-1)
- LOC110702061 (DNA repair helicase XPD-like)
- LOC110702967 (cyclin-dependent kinase D-1-like)
- LOC110706928 (transcription initiation factor IIA subunit 2)
- LOC110707311 (transcription initiation factor IIB-2)
- LOC110709225 (DNA repair helicase XPD-like)
- LOC110710290 (protein Dr1 homolog)
- LOC110710380 (general transcription factor IIF subunit 2-like)
- LOC110714068 (snRNA-activating protein complex subunit-like)
- LOC110715840 (uncharacterized LOC110715840)
- LOC110720365 (transcription initiation factor IIE subunit alpha-like)
- LOC110721901 (RNA polymerase II transcription factor B subunit 3-like)
- LOC110723310 (general transcription factor IIF subunit 2-like)
- LOC110724733 (general transcription factor IIF subunit 2-like)
- LOC110728058 (uncharacterized LOC110728058)
- LOC110728239 (transcription initiation factor IIE subunit alpha-like)
- LOC110731263 (transcription initiation factor IIF subunit alpha-like)
- LOC110731724 (DNA repair helicase XPB1-like)
- LOC110736252 (transcription initiation factor IIB-2-like)
- LOC110736891 (cyclin-H1-1-like)

RNA biosynthesis > RNA polymerase II-dependent transcription > transcription co-activation (138):
- LOC110729158 (mediator of RNA polymerase II transcription subunit 17-like)
- AUR62015003
- LOC110689172 (mediator of RNA polymerase II transcription subunit 7a-like)
- AUR62032745
- LOC110715749 (mediator of RNA polymerase II transcription subunit 4-like)
- LOC110689185 (transcription initiation factor TFIID subunit 7-like)
- AUR62030412
- LOC110683502 (TATA-box-binding protein-like)
- LOC110730837 (mediator of RNA polymerase II transcription subunit 31-like)
- LOC110710492 (probable mediator of RNA polymerase II transcription subunit 26b)
- AUR62033516
- AUR62015901
- LOC110732701 (mediator of RNA polymerase II transcription subunit 34)
- LOC110717757 (transcription initiation factor TFIID subunit 1-like)
- AUR62019165
- AUR62011411
- LOC110732309 (mediator of RNA polymerase II transcription subunit 10b-like)
- AUR62025661
- LOC110684251 (uncharacterized LOC110684251)
- LOC110725318 (transcription initiation factor TFIID subunit 8-like)
- AUR62000647
- AUR62032431
- LOC110738732 (transcription initiation factor TFIID subunit 1-like)
- LOC110714846 (mediator of RNA polymerase II transcription subunit 15a-like)
- LOC110703422 (cyclin-C1-1-like)
- LOC110687961 (mediator of RNA polymerase II transcription subunit 8-like)
- AUR62015100
- LOC110682900 (mediator of RNA polymerase II transcription subunit 13-like)
- AUR62028631
- AUR62034142
- AUR62015185
- LOC110718156 (mediator of RNA polymerase II transcription subunit 33A-like)
- AUR62037698
- AUR62003904
- AUR62012686
- LOC110727915 (mediator of RNA polymerase II transcription subunit 28-like)
- LOC110710478 (uncharacterized LOC110710478)
- AUR62002337
- LOC110714847 (mediator of RNA polymerase II transcription subunit 6-like)
- LOC110734332 (transcription initiation factor TFIID subunit 4b-like)
- AUR62006902
- LOC110717083 (uncharacterized LOC110717083)
- LOC110724972 (mediator of RNA polymerase II transcription subunit 33A-like)
- AUR62032265
- LOC110686044 (transcriptional adapter ADA2-like)
- LOC110689830 (mediator of RNA polymerase II transcription subunit 28-like)
- LOC110736652 (cyclin-dependent kinase E-1-like)
- LOC110724580 (mediator of RNA polymerase II transcription subunit 11-like)
- LOC110706175 (uncharacterized LOC110706175)
- AUR62038185
- AUR62038059
- AUR62015392
- LOC110697022 (transcription initiation factor TFIID subunit 14b-like)
- LOC110724807 (transformation/transcription domain-associated protein-like)
- AUR62017649
- AUR62002298
- LOC110736497 (transcription initiation factor TFIID subunit 9-like)
- AUR62021042
- AUR62030055
- AUR62018401
- LOC110705363 (uncharacterized LOC110705363)
- LOC110731535 (mediator of RNA polymerase II transcription subunit 12-like)
- AUR62031677
- AUR62029931
- LOC110701934 (transcription initiation factor TFIID subunit 6-like)
- LOC110701175 (transcription initiation factor TFIID subunit 9-like)
- LOC110704995 (TATA-box-binding protein)
- LOC110712664 (mediator of RNA polymerase II transcription subunit 23-like)
- LOC110687787 (cyclin-C1-1-like)
- AUR62017824
- AUR62004703
- AUR62001442
- LOC110682412 (uncharacterized LOC110682412)
- AUR62040070
- AUR62024790
- LOC110689603 (uncharacterized LOC110689603)
- AUR62042262
- AUR62034601
- AUR62032188
- LOC110692790 (mediator of RNA polymerase II transcription subunit 34-like)
- AUR62043147
- AUR62011094
- AUR62019164
- AUR62036522
- AUR62039837
- LOC110720863 (transcription initiation factor TFIID subunit 6-like)
- AUR62038311
- AUR62037792
- LOC110739583 (transcription initiation factor TFIID subunit 14b-like)
- LOC110720451 (transcription initiation factor TFIID subunit 5-like)
- LOC110684414 (chromatin modification-related protein eaf-1-like)
- LOC110717666 (transcription initiation factor TFIID subunit 11-like)
- LOC110712867 (transcription initiation factor TFIID subunit 14b-like)
- AUR62015527
- LOC110714644 (mediator of RNA polymerase II transcription subunit 12-like)
- LOC110721881 (mediator of RNA polymerase II transcription subunit 4-like)
- LOC110721590 (transcription initiation factor TFIID subunit 5-like)
- LOC110688226 (TATA-box-binding protein-like)
- AUR62043806
- LOC110721141 (transcriptional adapter ADA2-like)
- LOC110726106 (transcription initiation factor TFIID subunit 2-like)
- LOC110739307 (uncharacterized LOC110739307)
- AUR62004951
- LOC110733085 (transcription initiation factor TFIID subunit 4b-like)
- LOC110715804 (mediator of RNA polymerase II transcription subunit 20a-like)
- LOC110694693 (transformation/transcription domain-associated protein-like)
- AUR62041236
- AUR62032561
- AUR62001006
- LOC110733069 (transcription initiation factor TFIID subunit 13-like)
- AUR62008055
- AUR62023928
- LOC110694963 (mediator of RNA polymerase II transcription subunit 33A-like)
- AUR62033714
- LOC110731223 (transcriptional adapter ADA2b-like)
- AUR62033567
- AUR62020301
- LOC110717664 (mediator of RNA polymerase II transcription subunit 30-like)
- LOC110711081 (transcription initiation factor TFIID subunit 15-like)
- LOC110682996 (mediator of RNA polymerase II transcription subunit 20a-like)
- AUR62011952
- AUR62018377
- AUR62019920
- LOC110693590 (mediator of RNA polymerase II transcription subunit 16-like)
- LOC110738789 (ataxin-7-like protein 3)
- AUR62014157
- AUR62021971
- LOC110729641 (mediator of RNA polymerase II transcription subunit 22a-like)
- LOC110706880 (mediator of RNA polymerase II transcription subunit 16-like)
- AUR62012830
- AUR62011833
- LOC110732787 (transcription initiation factor TFIID subunit 14b-like)
- AUR62018197
- LOC110697476 (uncharacterized LOC110697476)
- LOC110711497 (mediator of RNA polymerase II transcription subunit 6-like)
- LOC110682199 (mediator of RNA polymerase II transcription subunit 30-like)
- AUR62000174
- AUR62038684

RNA biosynthesis > RNA polymerase II-dependent transcription > transcription elongation (40):
AUR62009995, AUR62014784, AUR62015204, AUR62016972, AUR62017667, AUR62018003, AUR62020979, AUR62021027, AUR62022205, AUR62026789, AUR62031914, AUR62033670, AUR62038374, AUR62041616, AUR62043193, LOC110682110, LOC110682680, LOC110682989, LOC110684821, LOC110685481, LOC110686132, LOC110687894, LOC110694219, LOC110698885, LOC110700684,
LOC110706073, LOC110711799, LOC110715936, LOC110716292, LOC110718227, LOC110718412, LOC110720392, LOC110724434, LOC110725572, LOC110725790, LOC110726356, LOC110726816, LOC110728218, LOC110738695, LOC110738769

RNA biosynthesis > RNA polymerase II-dependent transcription > transcription termination (13):
AUR62039405 LOC110689321 LOC110687947 LOC110713860 LOC110711530 LOC110726797 LOC110714734 AUR62011844 AUR62002249 AUR62030637 LOC110725656 AUR62024905 AUR62011119

RNA biosynthesis > RNA polymerase II-dependent transcription > upstream transcription pausing (2):
AUR62024841, AUR62032378
